Ubiquinone and other terpenoid-quinone biosynthesis - Mycobacterium lacus
KEGG pathway mlj00130
Organism: Mycobacterium lacus (Prokaryotes > Bacteria > Actinomycetota > Mycobacterium)
Genes are placed on KEGG's reference pathway by orthology. The organism may not use every step.
Class: Metabolism > Metabolism of cofactors and vitamins

Ubiquinone (UQ), also called coenzyme Q, and plastoquinone (PQ) are electron carriers in oxidative phosphorylation and photosynthesis, respectively. The quinoid nucleus of ubiquinone is derived from the shikimate pathway; 4-hydroxybenzoate is directly formed from chorismate in bacteria, while it can be formed from either chorismate or tyrosine in yeast. The following biosynthesis of terpenoid moiety involves reactions of prenylation, decarboxylation, and three hydroxylations alternating with three methylations. The order of these reactions are somewhat different between bacteria and yeast. Phylloquinone (vitamin K1), menaquinone (vitamin K2), and tocopherol (vitamin E) are fat-soluble vitamins. Phylloquinone is a compound present in all photosynthetic plants serving as a cofactor for photosystem I-mediated electron transport. Menaquinone is an obligatory component of the electron-transfer pathway in bacteria.

Menaquinone biosynthesis, chorismate (+ polyprenyl-PP) => menaquinol (module M00116, partly present)
(1) Chorismate <=> Isochorismate (R01717, EC 5.4.4.2). Catalysed by isochorismate synthase: entC (MLAC_04930).
(2) Isochorismate => 2-Succinyl-5-enolpyruvyl-6-hydroxy-3-cyclohexene-1-carboxylate. Isochorismate + 2-Oxoglutarate <=> 2-Succinyl-5-enolpyruvyl-6-hydroxy-3-cyclohexene-1-carboxylate + CO2 (R08165, EC 2.2.1.9). Catalysed by 2-succinyl-5-enolpyruvyl-6-hydroxy-3-cyclohexene-1-carboxylate synthase: menD (MLAC_35980).
(3) 2-Succinyl-5-enolpyruvyl-6-hydroxy-3-cyclohexene-1-carboxylate => (1R,6R)-6-Hydroxy-2-succinylcyclohexa-2,4-diene-1-carboxylate. Reaction R08166. No gene is listed for this step.
(4) (1R,6R)-6-Hydroxy-2-succinylcyclohexa-2,4-diene-1-carboxylate => 2-Succinylbenzoate. 2-Succinylbenzoate + H2O <=> (1R,6R)-6-Hydroxy-2-succinylcyclohexa-2,4-diene-1-carboxylate (R04031, EC 4.2.1.113). Catalysed by o-succinylbenzoate synthase: menC (MLAC_36000).
(5) 2-Succinylbenzoate => 2-Succinylbenzoyl-CoA. ATP + 2-Succinylbenzoate + CoA <=> AMP + Diphosphate + 2-Succinylbenzoyl-CoA (R04030, EC 6.2.1.26). Catalysed by o-succinylbenzoate---CoA ligase: menE (MLAC_36100).
(6) 2-Succinylbenzoyl-CoA <=> 1,4-Dihydroxy-2-naphthoyl-CoA. 2-Succinylbenzoyl-CoA <=> 1,4-Dihydroxy-2-naphthoyl-CoA + H2O (R07263, EC 4.1.3.36). Catalysed by naphthoate synthase: menB (MLAC_36040).
(7) 1,4-Dihydroxy-2-naphthoyl-CoA => 1,4-Dihydroxy-2-naphthoate. 1,4-Dihydroxy-2-naphthoyl-CoA + H2O <=> 1,4-Dihydroxy-2-naphthoate + CoA (R07262, EC 3.1.2.28). Catalysed by 1,4-dihydroxy-2-naphthoyl-CoA hydrolase: MLAC_17870.
(8) 1,4-Dihydroxy-2-naphthoate + all-trans-Polyprenyl diphosphate => Demethylmenaquinol. all-trans-Polyprenyl diphosphate + 1,4-Dihydroxy-2-naphthoate <=> Demethylmenaquinol + Diphosphate + CO2 (R10757, EC 2.5.1.74). Catalysed by 1,4-dihydroxy-2-naphthoate polyprenyltransferase: menA (MLAC_36190), MLAC_36870.
(9) Demethylmenaquinol => Menaquinol. Demethylmenaquinol + S-Adenosyl-L-methionine <=> Menaquinol + S-Adenosyl-L-homocysteine (R09736, EC 2.1.1.163). Catalysed by demethylmenaquinone methyltransferase / 2-methoxy-6-polyprenyl-1,4-benzoquinol methylase: menG (MLAC_35950).

Further reactions
  2-Methoxy-6-all-trans-polyprenyl-1,4-benzoquinol => 5-Methoxy-2-methyl-3-(all-trans-polyprenyl)benzene-1,4-diol. S-Adenosyl-L-methionine + 2-Methoxy-6-all-trans-polyprenyl-1,4-benzoquinol <=> S-Adenosyl-L-homocysteine + 5-Methoxy-2-methyl-3-(all-trans-polyprenyl)benzene-1,4-diol (R09737, EC 2.1.1.201). Catalysed by demethylmenaquinone methyltransferase / 2-methoxy-6-polyprenyl-1,4-benzoquinol methylase: menG.
  Chorismate <=> 4-Hydroxybenzoate. 4-Hydroxybenzoate + Pyruvate <=> Chorismate (R01302, EC 4.1.3.40). Catalysed by chorismate lyase: MLAC_20260, MLAC_28880.
  4-Hydroxy-3-polyprenylbenzoate => 2-Polyprenylphenol. 2-Polyprenylphenol + CO2 <=> 4-Hydroxy-3-polyprenylbenzoate (R04985, EC 4.1.1.98). Catalysed by flavin prenyltransferase: MLAC_05420.
  Phylloquinone => Phylloquinol. Phylloquinone + NADH + H+ <=> Phylloquinol + NAD+ (R03816, EC 1.6.5.2). Catalysed by NAD(P)H dehydrogenase (quinone): wrbA (MLAC_29300).
  Menaquinone => Menaquinol. Menaquinone + H+ + NADH <=> Menaquinol + NAD+ (R02964, EC 1.6.5.2). Catalysed by NAD(P)H dehydrogenase (quinone): wrbA.
  2-Polyprenyl-6-methoxy-1,4-benzoquinone + S-Adenosyl-L-methionine <=> 2-Polyprenyl-3-methyl-6-methoxy-1,4-benzoquinone + S-Adenosyl-L-homocysteine (R08774). Catalysed by demethylmenaquinone methyltransferase / 2-methoxy-6-polyprenyl-1,4-benzoquinol methylase: menG.

Compounds on the reference map, across all species
L-Tyrosine; 4-Hydroxybenzoate; p-Coumaroyl-CoA; Chorismate; Geranyl diphosphate; Geranylgeranyl diphosphate; Ubiquinol; trans-Cinnamate; Homogentisate; 4-Coumarate; Menaquinone; Isochorismate; 3-(4-Hydroxyphenyl)pyruvate; Phylloquinone; alpha-Tocopherol; gamma-Tocopherol; 2-Succinylbenzoate; 4-Hydroxybenzoyl-CoA; 2-Succinylbenzoyl-CoA; Phylloquinol; 1,4-Dihydroxy-2-naphthoate; (R)-3-(4-Hydroxyphenyl)lactate; 4-(beta-D-Glucosyloxy)benzoate; all-trans-Nonaprenyl diphosphate; Phytyl diphosphate; 2-Polyprenylphenol; (1R,6R)-6-Hydroxy-2-succinylcyclohexa-2,4-diene-1-carboxylate; Menaquinol; all-trans-Polyprenyl diphosphate; 4-Hydroxy-3-polyprenylbenzoate; Vitamin K1 epoxide; Spirodilactone; Geranylhydroquinone; 2-Phytyl-1,4-naphthoquinone; delta-Tocopherol; beta-Tocopherol; alpha-Tocotrienol; beta-Tocotrienol; gamma-Tocotrienol; delta-Tocotrienol; 1,4-Dihydroxy-2-naphthoyl-CoA; 2-Methyl-6-phytylquinol; 2,3-Dimethyl-5-phytylquinol; 2-Succinyl-5-enolpyruvyl-6-hydroxy-3-cyclohexene-1-carboxylate; Plastoquinol-9; Futalosine; Dehypoxanthine futalosine; Cyclic dehypoxanthine futalosine; 1,4-Dihydroxy-6-naphthoate; Shikonin; 2-Polyprenyl-6-hydroxyphenol; 2-Polyprenyl-6-methoxyphenol; 3,4-Dihydroxy-5-polyprenylbenzoate; 3-Methoxy-4-hydroxy-5-polyprenylbenzoate; 2-Methyl-6-solanyl-1,4-benzoquinol; Geranyl-hydroxybenzoate; 3''-Hydroxy-geranylhydroquinone; Deoxyshikonin; Dihydroechinofuran; Dihydroshikonofuran; Demethylmenaquinol; 2-Methoxy-6-all-trans-polyprenyl-1,4-benzoquinol; 5-Methoxy-2-methyl-3-(all-trans-polyprenyl)benzene-1,4-diol; 2,3-Epoxymenaquinone; 6-Geranylgeranyl-2-methylbenzene-1,4-diol; 6-Geranylgeranyl-2,3-dimethylbenzene-1,4-diol; 3-[(1-Carboxyvinyl)oxy]benzoate; 6-Amino-6-deoxyfutalosine; Demethylphylloquinol; 3-Demethylubiquinol; 2-Carboxy-1,4-naphthoquinone

Related pathways
  Oxidative phosphorylation; Phenylalanine, tyrosine and tryptophan biosynthesis; Terpenoid backbone biosynthesis
